Ubiquinone biosynthesis in Pseudooceanicola algae

Class: Cofactor biosynthesis. Proteins placed by automatic annotation (unreviewed entries).

Member: 4-hydroxybenzoate polyprenyltransferase (EC 2.5.1.39). Genes: ubiA (PSAL_019680, A0A418SKH9)
  all-trans-octaprenyl diphosphate + 4-hydroxybenzoate = 4-hydroxy-3-(all-trans-octaprenyl)benzoate + diphosphate [RHEA:27782]
Member: 2-methoxy-6-polyprenyl-1,4-benzoquinol methylase (EC 2.1.1.201); demethylmenaquinone methyltransferase (EC 2.1.1.163). Genes: ubiE (PSAL_025580, A0A418SB09)
  a 2-methoxy-6-(all-trans-polyprenyl)benzene-1,4-diol + S-adenosyl-L-methionine = a 5-methoxy-2-methyl-3-(all-trans-polyprenyl)benzene-1,4-diol + S-adenosyl-L-homocysteine + H(+) [RHEA:28286]
  a 2-demethylmenaquinol + S-adenosyl-L-methionine = a menaquinol + S-adenosyl-L-homocysteine + H(+) [RHEA:42640]
Member: 3-demethylubiquinol 3-O-methyltransferase (EC 2.1.1.64); 2-polyprenyl-6-hydroxyphenol methylase (EC 2.1.1.222). Genes: ubiG (PSAL_026900, A0A418SBE2)
  a 3-demethylubiquinol + S-adenosyl-L-methionine = a ubiquinol + S-adenosyl-L-homocysteine + H(+) [RHEA:44380]
  a 3-(all-trans-polyprenyl)benzene-1,2-diol + S-adenosyl-L-methionine = a 2-methoxy-6-(all-trans-polyprenyl)phenol + S-adenosyl-L-homocysteine + H(+) [RHEA:31411]
Other members. Genes: ubiB (PSAL_025570, A0A418SB15), ubiL_1 (PSAL_002780, A0A418SET1), ubiL_2 (PSAL_028680, A0A418SG16)
